Lysine biosynthesis in Thermodesulfovibrio yellowstonii DSM 11347

Genome GCF_000020985.1 (Other_Bacteria); 6 of 12 orthologous groups present.

- MetL1, Aspartate kinase (COG0527; EC 2.7.2.4): THEYE_RS07520 (WP_012545682.1, 405 aa)
- Asd, Aspartate-semialdehyde dehydrogenase (COG0136; EC 1.2.1.11): THEYE_RS00545 (WP_012545714.1, 340 aa)
- DapA, 4-hydroxy-tetrahydrodipicolinate synthase (COG0329; EC 4.3.3.7): THEYE_RS04610 (WP_012545135.1, 291 aa)
- DapB, 4-hydroxy-tetrahydrodipicolinate reductase (COG0289; EC 1.17.1.8): THEYE_RS07890 (WP_012545687.1, 267 aa)
- DapF, Diaminopimelate epimerase (COG0253; EC 5.1.1.7): THEYE_RS05620 (WP_012546632.1, 279 aa)
- LysA, Diaminopimelate decarboxylase (COG0019; EC 4.1.1.20): THEYE_RS05615 (WP_012545292.1, 418 aa), THEYE_RS08705 (WP_012545474.1, 372 aa)
Not found in this genome: DapD (COG2171), AbgB (COG1473), ARO8 (COG1167), LysX (COG0189), Lys2b (COG3320), Saccharopine reductase (COG1748)
